Fatty acid beta-oxidation in Spirosoma oryzae

Class: Lipid metabolism. Proteins placed by automatic annotation (unreviewed entries).

Member: 3-hydroxyacyl-CoA dehydrogenase (EC 1.1.1.35). Genes: CLV58_106141 (A0A2T0T5L7), CLV58_10285 (A0A2T0TI06)
  a (3S)-3-hydroxyacyl-CoA + NAD(+) = a 3-oxoacyl-CoA + NADH + H(+) [RHEA:22432]
Other members. Genes: CLV58_11768 (A0A2T0SM33)
